Transport, Outer Membrane in Lactobacillus herbarum TCF032 E4
Subsystem of EMBL GEMs Lactobacillus herbarum TCF032 E4, a genome-scale metabolic model of Lactobacillus herbarum TCF032 E4. It holds 7 reactions and 1 gene.
The model file names no subsystems; reactions are grouped by the subsystem or pathway that their identifiers have in BiGG, VMH, KEGG or MetaCyc, so a group may be only a fragment of its pathway.

1. Ketogluconate transport via diffusion  extracellular to periplasm (2DHGLCNtex)
   2-Dehydro-D-gluconate [extracellular space] <=> 2-Dehydro-D-gluconate [periplasm]

2. 3,4DHBZt2 (3_4DHBZt2)
   3,4-Dihydroxybenzoate [extracellular space] <=> 3,4-Dihydroxybenzoate [periplasm]

3. 3OXOADPt LPAREN ex RPAREN (3OXOADPt_ex)
   3-Oxoadipate [extracellular space] <=> 3-Oxoadipate [periplasm]

4. Adenosine transport via diffusion (extracellular to periplasm) (ADNtex)
   Adenosine [extracellular space] <=> Adenosine [periplasm]

5. Benzyl alcohol transport via diffusion (extraorganism to periplasm) (BZALCtex)
   Benzyl alcohol [periplasm] <=> Benzyl alcohol [extracellular space]

6. 4-hydroxyphenylacetate transport via diffusion (extracellular to periplasm) (HPAtex)
   4-Hydroxyphenylacetate [extracellular space] <=> 4-Hydroxyphenylacetate [periplasm]
   Genes: WP_048000299.1

7. Uridine transport via diffusion (extracellular to periplasm) (URItex)
   Uridine [extracellular space] <=> Uridine [periplasm]